Glyoxylate and dicarboxylate metabolism in Pseudoduganella violaceinigra DSM 15887
Subsystem of EMBL GEMs Pseudoduganella violaceinigra DSM 15887, a genome-scale metabolic model of Pseudoduganella violaceinigra DSM 15887. It holds 3 reactions and 8 genes.
The model file names no subsystems; reactions are grouped by the subsystem or pathway that their identifiers have in BiGG, VMH, KEGG or MetaCyc, so a group may be only a fragment of its pathway.

1. Glycolate oxidase, EC 1.1.3.15
   Glycolate + O2 -> Glyoxylate + Hydrogen peroxide  (cytosol)
   Genes: WP_028101571.1 or WP_028104195.1 or (WP_028102175.1 and WP_028102176.1 and WP_028102177.1)

2. Glyoxylate oxidase
   Glyoxylate + H2O + Nicotinamide adenine dinucleotide -> 2 H+ + Nicotinamide adenine dinucleotide - reduced + Oxalate  (cytosol)
   Genes: WP_028100821.1 or WP_028104382.1

3. Glycine oxidase, EC 1.4.3.19, 1.4.3.3
   Glycine + H2O + O2 -> Glyoxylate + Hydrogen peroxide + Ammonium  (cytosol)
   Genes: WP_028101377.1